UMP biosynthesis via salvage pathway in Chroococcidiopsis thermalis PCC 7203

Class: Pyrimidine metabolism. Proteins placed by automatic annotation (unreviewed entries).

Sub-pathway: UMP from uracil
Step 1 of 1: uracil phosphoribosyltransferase (EC 2.4.2.9). Genes: Chro_4529 (K9U680), upp (Chro_4872, K9U755)
  UMP + diphosphate = 5-phospho-alpha-D-ribose 1-diphosphate + uracil [RHEA:13017]
